FMN biosynthesis in Nocardia aurantia

Class: Cofactor biosynthesis. Proteins placed by automatic annotation (unreviewed entries).

Sub-pathway: FMN from riboflavin (ATP route)
Step 1 of 1: riboflavin kinase (EC 2.7.1.26); FAD synthase (EC 2.7.7.2). Genes: ribF (NRB56_63620, A0A7K0DY77)
  riboflavin + ATP = FMN + ADP + H(+) [RHEA:14357]
  FMN + ATP + H(+) = FAD + diphosphate [RHEA:17237]
